L-proline biosynthesis in Marchantia polymorpha subsp. ruderalis

Class: Amino-acid biosynthesis. Proteins placed by automatic annotation (unreviewed entries).

Sub-pathway: L-glutamate 5-semialdehyde from L-glutamate
Step 2 of 2: glutamate-5-semialdehyde dehydrogenase (EC 1.2.1.41); glutamate 5-kinase (EC 2.7.2.11). Genes: AXG93_4201s1430 (A0A176WD93)
  L-glutamate 5-semialdehyde + phosphate + NADP(+) = L-glutamyl 5-phosphate + NADPH + H(+) [RHEA:19541]
  L-glutamate + ATP = L-glutamyl 5-phosphate + ADP [RHEA:14877]

Not placed at a step:
Other members. Genes: AXG93_2852s1360 (A0A176WJT9)
